676743328 targets
Sisymbrium irio, PlantRegMap

Method: promoter scan with the factor's binding motif, no further support

Genes with the motif in their promoter (1565):
676761290, 676739270, 676790834, 676792578, 676747064, 676731222, 676747328, 676707016, 676714318, 676766308, 676720676, 676768250, 676726216, 676785810, 676715108, 676697426, 676719470, 676747418, 676788132, 676754466, 676729212, 676783702, 676747662, 676705408, 676709104,
676701022, 676726656, 676730916, 676767412, 676713900, 676779182, 676777864, 676789166, 676788352, 676779348, 676777452, 676761948, 676729264, 676784656, 676727026, 676780974, 676763812, 676762532, 676753054, 676726508, 676781390, 676729970, 676742564, 676766170, 676708258,
676727382, 676771236, 676703952, 676753206, 676749360, 676761608, 676704478, 676791956, 676709958, 676749694, 676723130, 676786934, 676716980, 676750458, 676781014, 676723340, 676751422, 676736690, 676759142, 676790370, 676707258, 676718838, 676705932, 676723508, 676713254,
676698990, 676793626, 676756580, 676727514, 676783574, 676761350, 676748852, 676709188, 676790660, 676784742, 676703182, 676725682, 676720750, 676697530, 676709898, 676771964, 676745482, 676749590, 676771508, 676777082, 676778510, 676724890, 676715066, 676712550, 676706140,
676750786, 676749910, 676696390, 676772194, 676773286, 676707824, 676721064, 676750302, 676763222, 676781908, 676757074, 676701624, 676762818, 676730590, 676753176, 676727800, 676746430, 676773980, 676714070, 676755380, 676754818, 676762148, 676712738, 676732920, 676781708,
676758212, 676763198, 676717864, 676739614, 676756178, 676722942, 676763466, 676702040, 676733258, 676706346, 676794286, 676729294, 676703228, 676727732, 676713898, 676728922, 676730430, 676762508, 676717090, 676702844, 676782516, 676702252, 676754250, 676781482, 676699950,
676721092, 676712278, 676725802, 676781038, 676702574, 676737506, 676756774, 676761556, 676735750, 676754838, 676699186, 676795030, 676705398, 676711840, 676759372, 676724224, 676729794, 676794858, 676778536, 676729950, 676768706, 676768532, 676767240, 676708482, 676748724,
676763032, 676712642, 676739100, 676716274, 676709332, 676793566, 676773974, 676722254, 676764554, 676788762, 676761032, 676759408, 676786682, 676743208, 676727064, 676742736, 676737492, 676735282, 676757478, 676730110, 676758520, 676729022, 676765390, 676756772, 676789316,
676754000, 676713672, 676745392, 676765892, 676749740, 676757626, 676736938, 676752144, 676732412, 676749170, 676759156, 676735102, 676736644, 676722002, 676787340, 676770686, 676783308, 676737212, 676739060, 676742928, 676709376, 676726414, 676759010, 676722066, 676712736,
676751532, 676741656, 676718066, 676763470, 676737784, 676728614, 676748902, 676748496, 676787102, 676771320, 676722104, 676758702, 676746156, 676709302, 676747934, 676741948, 676726032, 676745028, 676759612, 676755914, 676788968, 676759480, 676775502, 676741740, 676743258,
676725466, 676712938, 676789306, 676772282, 676765012, 676714116, 676781762, 676786930, 676711822, 676711118, 676776130, 676705494, 676747420, 676737400, 676782058, 676789114, 676729756, 676723188, 676781422, 676721590, 676763890, 676784320, 676749522, 676749576, 676733412,
676773936, 676734292, 676738710, 676739148, 676750750, 676764586, 676739330, 676781368, 676771800, 676756022, 676729108, 676705912, 676781254, 676739586, 676780700, 676787482, 676752806, 676785842, 676758048, 676758854, 676767048, 676786954, 676715480, 676781320, 676773762,
676735064, 676705492, 676792974, 676784842, 676748386, 676784686, 676705262, 676725516, 676767880, 676703728, 676711580, 676776200, 676729656, 676768890, 676744844, 676723900, 676761606, 676711598, 676725358, 676750056, 676716832, 676744120, 676776928, 676727758, 676775754,
676786870, 676728820, 676781284, 676750088, 676714238, 676713398, 676775854, 676717390, 676754054, 676734794, 676760240, 676728524, 676753900, 676705754, 676775618, 676705040, 676791394, 676700366, 676752572, 676701078, 676771676, 676709572, 676699390, 676771938, 676727638,
676776280, 676739988, 676743272, 676775172, 676762200, 676720198, 676725048, 676770240, 676794686, 676718050, 676728504, 676767186, 676712686, 676750362, 676748454, 676699222, 676760268, 676734702, 676789432, 676744576, 676749724, 676712272, 676756936, 676743284, 676788210,
676770606, 676716588, 676718078, 676793020, 676702378, 676761282, 676794736, 676777280, 676771080, 676728100, 676742930, 676721352, 676729362, 676752092, 676706578, 676735748, 676788220, 676753140, 676737112, 676720814, 676735026, 676712734, 676774092, 676713998, 676713612,
676753484, 676747330, 676698788, 676771078, 676766962, 676743256, 676706676, 676784646, 676707848, 676784288, 676793424, 676775656, 676757132, 676779738, 676760530, 676759556, 676739854, 676779556, 676781034, 676716818, 676705948, 676726472, 676747968, 676720972, 676792676,
676733578, 676788806, 676751566, 676748102, 676733318, 676742778, 676708248, 676744826, 676772798, 676790986, 676747538, 676738852, 676759188, 676739680, 676745760, 676758308, 676709412, 676754330, 676712262, 676762304, 676791092, 676702920, 676709718, 676712698, 676738674,
676785364, 676786542, 676705444, 676749166, 676741072, 676763280, 676768632, 676760968, 676784360, 676770072, 676729406, 676719940, 676793066, 676699674, 676718006, 676788976, 676728278, 676704960, 676777684, 676729030, 676785028, 676789438, 676703862, 676721130, 676774174,
676728864, 676791290, 676755938, 676743848, 676754240, 676786936, 676781366, 676785608, 676778846, 676729690, 676706810, 676726118, 676789444, 676747472, 676702472, 676707178, 676737688, 676769468, 676736402, 676789942, 676751834, 676702218, 676730358, 676779284, 676781424,
676784918, 676784196, 676756124, 676754158, 676707612, 676774756, 676702650, 676749338, 676779660, 676782556, 676742884, 676750068, 676779672, 676698394, 676725134, 676721302, 676771714, 676750180, 676793916, 676699694, 676783282, 676739856, 676744156, 676708454, 676716240,
676747334, 676746882, 676705328, 676722654, 676741654, 676771230, 676791252, 676720526, 676716780, 676725382, 676714704, 676751576, 676744308, 676765080, 676758390, 676756738, 676750648, 676785768, 676709374, 676776194, 676750990, 676723374, 676735822, 676744316, 676730450,
676787810, 676700980, 676771646, 676783904, 676750844, 676698884, 676711520, 676717916, 676727240, 676760892, 676703604, 676780570, 676777182, 676779930, 676777774, 676789668, 676714268, 676706302, 676759440, 676787966, 676702896, 676717350, 676762830, 676708234, 676708422,
676724298, 676715624, 676771904, 676777956, 676738178, 676704514, 676788998, 676746548, 676734174, 676740744, 676723620, 676776462, 676710754, 676754432, 676757660, 676790478, 676752578, 676719176, 676759176, 676745640, 676780480, 676702414, 676745266, 676791628, 676720262,
676737906, 676759416, 676740660, 676749368, 676721112, 676761536, 676755342, 676739274, 676722590, 676711394, 676793108, 676696116, 676736316, 676744144, 676785262, 676756834, 676717892, 676773284, 676704798, 676774236, 676707560, 676762334, 676711414, 676712588, 676785652,
676766384, 676766640, 676736746, 676747470, 676740540, 676786254, 676779466, 676785120, 676793628, 676760312, 676736190, 676756494, 676735236, 676792332, 676721256, 676769764, 676734018, 676753012, 676705596, 676759650, 676769638, 676709378, 676712890, 676732880, 676737548,
676779870, 676758190, 676765356, 676725232, 676780596, 676782262, 676773786, 676740052, 676726658, 676769012, 676720254, 676729098, 676742642, 676731266, 676764860, 676751420, 676743518, 676776818, 676705774, 676745344, 676761552, 676767348, 676720962, 676735138, 676742734,
676744006, 676736846, 676772960, 676714690, 676704134, 676748446, 676789542, 676794618, 676762864, 676781086, 676704794, 676706920, 676766184, 676749958, 676712456, 676696786, 676745216, 676788112, 676784150, 676750856, 676714892, 676744270, 676707074, 676779346, 676733594,
676773506, 676717918, 676711976, 676723104, 676756710, 676732004, 676778334, 676725716, 676717528, 676750956, 676785526, 676774102, 676699990, 676758248, 676787466, 676774020, 676728684, 676784992, 676793638, 676776236, 676770326, 676712490, 676697112, 676769448, 676731132,
676765084, 676725740, 676768844, 676791094, 676788406, 676696984, 676776010, 676764946, 676790354, 676783862, 676719526, 676750628, 676759544, 676697804, 676746330, 676751296, 676709176, 676776698, 676775772, 676790278, 676795014, 676700812, 676704178, 676707456, 676792574,
676714458, 676731832, 676704388, 676734876, 676766450, 676755460, 676732884, 676731952, 676766238, 676751304, 676743126, 676705918, 676714926, 676772100, 676737326, 676757152, 676746848, 676701592, 676774176, 676721336, 676707078, 676727784, 676695644, 676789472, 676793064,
676700062, 676746218, 676700580, 676726506, 676726804, 676729232, 676733562, 676727214, 676779826, 676764512, 676789888, 676785238, 676734338, 676786890, 676752514, 676757360, 676749330, 676771198, 676714012, 676731268, 676777796, 676715692, 676785752, 676705500, 676770338,
676778210, 676763554, 676766622, 676743356, 676778582, 676723534, 676697870, 676774018, 676715298, 676721702, 676781302, 676755006, 676736614, 676761230, 676702478, 676729732, 676722976, 676757062, 676714646, 676792706, 676764422, 676697228, 676749872, 676705988, 676747658,
676736498, 676743122, 676763828, 676760512, 676777470, 676786530, 676723458, 676738510, 676728228, 676750824, 676776922, 676746134, 676751416, 676787096, 676745758, 676741490, 676718484, 676699458, 676785186, 676760234, 676780138, 676707866, 676722760, 676737720, 676760038,
676735836, 676741114, 676742950, 676783758, 676724086, 676727264, 676785292, 676742832, 676770858, 676737966, 676714834, 676752530, 676718464, 676739044, 676735202, 676784374, 676772720, 676698694, 676715524, 676725116, 676714816, 676706276, 676719104, 676748968, 676768498,
676767682, 676733276, 676707876, 676718920, 676790850, 676721674, 676715948, 676735304, 676781376, 676729766, 676748632, 676766186, 676763598, 676762210, 676756274, 676758708, 676737274, 676701576, 676752516, 676753398, 676726982, 676758450, 676763790, 676733234, 676730410,
676706456, 676789170, 676742232, 676737676, 676741112, 676720380, 676784436, 676752784, 676738570, 676755418, 676728588, 676697966, 676758314, 676750262, 676736158, 676740774, 676768582, 676717914, 676705642, 676755382, 676748252, 676756504, 676765744, 676717474, 676730850,
676778000, 676787834, 676755222, 676786540, 676781614, 676794078, 676731894, 676719214, 676713932, 676746494, 676755650, 676754424, 676789116, 676756630, 676702102, 676781460, 676725188, 676710394, 676697252, 676788238, 676777306, 676738668, 676759792, 676727650, 676714594,
676724058, 676715424, 676764320, 676750876, 676739694, 676753278, 676760326, 676702400, 676734602, 676705656, 676792482, 676787166, 676736400, 676743274, 676788116, 676739702, 676775620, 676728424, 676776624, 676730848, 676724114, 676718462, 676746838, 676767408, 676717568,
676729556, 676755210, 676746076, 676774538, 676707568, 676707274, 676786904, 676792658, 676720942, 676795026, 676768090, 676782590, 676793428, 676724458, 676761246, 676726060, 676787256, 676732548, 676762892, 676723490, 676758884, 676730298, 676698148, 676756894, 676747690,
676713042, 676750854, 676758654, 676751672, 676740962, 676703998, 676744916, 676794572, 676697060, 676719482, 676718428, 676736538, 676786786, 676743474, 676758788, 676702008, 676739982, 676732822, 676770640, 676702220, 676768530, 676731580, 676762588, 676773080, 676703614,
676710976, 676713148, 676790270, 676773634, 676733548, 676737104, 676722026, 676791714, 676780118, 676751762, 676709102, 676749296, 676728538, 676776234, 676726680, 676716410, 676775924, 676750640, 676757848, 676759696, 676715798, 676727020, 676747722, 676762596, 676700404,
676787352, 676730306, 676744216, 676753738, 676717092, 676750980, 676711930, 676794258, 676720192, 676733864, 676721840, 676718876, 676737678, 676738162, 676773502, 676724130, 676778328, 676763544, 676786078, 676772098, 676766278, 676739682, 676772172, 676724936, 676762604,
676749452, 676772168, 676792072, 676724118, 676762214, 676736162, 676756956, 676731134, 676711470, 676771712, 676748370, 676737170, 676744350, 676742456, 676748372, 676742526, 676791774, 676701708, 676753002, 676743920, 676711090, 676749362, 676733582, 676715106, 676758404,
676740488, 676709310, 676785726, 676779498, 676748758, 676758906, 676697850, 676732116, 676748106, 676758310, 676704764, 676778032, 676711178, 676780722, 676792758, 676791466, 676724670, 676724162, 676794996, 676778508, 676740836, 676789826, 676790356, 676785750, 676745734,
676741610, 676786882, 676713944, 676752860, 676708164, 676716590, 676706846, 676742058, 676786754, 676706160, 676782716, 676750784, 676718888, 676707630, 676701468, 676764664, 676775494, 676710906, 676727634, 676729572, 676742050, 676727864, 676771502, 676765994, 676759688,
676738384, 676721556, 676747862, 676761302, 676711294, 676769066, 676767026, 676774684, 676758216, 676757052, 676711416, 676786884, 676707294, 676730672, 676730474, 676709876, 676751212, 676715310, 676782852, 676715694, 676751894, 676715474, 676794414, 676760340, 676755958,
676761662, 676765082, 676710792, 676792214, 676732470, 676756926, 676738396, 676769376, 676721866, 676707870, 676789360, 676745770, 676733308, 676696594, 676748260, 676729918, 676743054, 676699494, 676731514, 676709976, 676762168, 676748448, 676773940, 676749444, 676712696,
676710656, 676784762, 676704408, 676731688, 676723512, 676736638, 676787864, 676767434, 676776486, 676781964, 676726108, 676726924, 676722598, 676763708, 676716112, 676791840, 676727210, 676784458, 676728498, 676709878, 676698786, 676717498, 676744352, 676783116, 676732406,
676744724, 676772668, 676765514, 676718102, 676784506, 676755584, 676716900, 676768132, 676717512, 676742524, 676789456, 676789160, 676793106, 676782680, 676728718, 676759356, 676750874, 676715626, 676781104, 676705414, 676728804, 676739196, 676745810, 676790046, 676790180,
676794790, 676752654, 676732882, 676762802, 676759514, 676765072, 676703986, 676793366, 676785566, 676751858, 676787672, 676763060, 676716020, 676781770, 676711050, 676703248, 676716928, 676767952, 676750596, 676711314, 676795022, 676746518, 676729364, 676793198, 676783432,
676771596, 676720116, 676715902, 676749298, 676725840, 676766844, 676747984, 676773626, 676765388, 676744862, 676723814, 676740146, 676793340, 676747912, 676791432, 676707662, 676781158, 676718552, 676777656, 676709442, 676780756, 676764502, 676760256, 676714694, 676765168,
676787912, 676761430, 676790734, 676782344, 676742240, 676782682, 676711048, 676754842, 676772296, 676778580, 676729118, 676779068, 676753118, 676733076, 676786938, 676783944, 676708536, 676742132, 676752700, 676753062, 676705934, 676700906, 676769794, 676714786, 676750246,
676771262, 676703544, 676720556, 676718752, 676780712, 676768536, 676725240, 676759682, 676787836, 676714074, 676730620, 676771014, 676722210, 676737984, 676754442, 676729274, 676794464, 676740470, 676706430, 676707024, 676772300, 676751330, 676719984, 676703878, 676777558,
676761596, 676725482, 676728898, 676786102, 676748440, 676776752, 676765466, 676739858, 676737350, 676731504, 676730300, 676766216, 676706340, 676710978, 676781168, 676743280, 676734606, 676720712, 676767436, 676786096, 676740552, 676703964, 676751070, 676764986, 676730484,
676775288, 676774296, 676746846, 676703486, 676763446, 676789404, 676760800, 676723372, 676728866, 676762638, 676704778, 676699572, 676707484, 676725236, 676772374, 676775996, 676725458, 676715726, 676730134, 676739984, 676771432, 676708942, 676781150, 676728004, 676769444,
676764938, 676752042, 676739652, 676704684, 676729758, 676784254, 676741904, 676727890, 676738244, 676789622, 676732312, 676714810, 676749518, 676724430, 676725068, 676718628, 676714884, 676719592, 676780190, 676756522, 676781036, 676715240, 676792724, 676721688, 676768160,
676736000, 676761456, 676736252, 676746748, 676752096, 676762708, 676776596, 676785398, 676721166, 676752970, 676747660, 676743896, 676716864, 676754990, 676749084, 676703026, 676741038, 676708404, 676725992, 676714324, 676780022, 676719366, 676783006, 676779644, 676753090,
676790882, 676786588, 676756510, 676788760, 676732282, 676772284, 676711952, 676738532, 676742984, 676774866, 676753290, 676724476, 676763084, 676784300, 676751574, 676766632, 676781612, 676742376, 676729096, 676730946, 676765460, 676710514, 676773886, 676721686, 676704410,
676708078, 676772420, 676766110, 676750600, 676759726, 676728428, 676751084, 676789142, 676769062, 676771114, 676781420, 676715728, 676763804, 676753730, 676790418, 676704802, 676760500, 676703354, 676740388, 676751924, 676759312, 676748756, 676755304, 676744124, 676723106,
676742528, 676726390, 676730452, 676742640, 676762706, 676710682, 676741666, 676717292, 676769790, 676721726, 676784928, 676745800, 676779680, 676747274, 676709220, 676743484, 676709248, 676699774, 676743644, 676748042, 676724896, 676792886, 676744288, 676773044, 676778018,
676717152, 676712838, 676792716, 676722498, 676776032, 676755040, 676767504, 676724976, 676716086, 676720710, 676785618, 676718828, 676764030, 676740924, 676746040, 676706956, 676720376, 676725420, 676709108, 676723506, 676746068, 676736966, 676719754, 676704254, 676781176,
676779858, 676758530, 676721592, 676745412, 676709334, 676762106, 676766938, 676727108, 676775880, 676766040, 676727572, 676751440, 676731452, 676708226, 676780386
